Glycolysis in Edaphosphingomonas fennica

Class: Carbohydrate degradation. Proteins placed by automatic annotation (unreviewed entries).

Sub-pathway: D-glyceraldehyde 3-phosphate and glycerone phosphate from D-glucose
Step 2 of 4: glucose-6-phosphate isomerase (EC 5.3.1.9). Genes: pgi (CV103_13790, A0A2T4HUE8)
  alpha-D-glucose 6-phosphate = beta-D-fructose 6-phosphate [RHEA:11816]

Sub-pathway: D-glyceraldehyde 3-phosphate from glycerone phosphate
Step 1 of 1: triose-phosphate isomerase (EC 5.3.1.1). Genes: tpiA (CV103_04285, A0A2T4I6R6)
  D-glyceraldehyde 3-phosphate = dihydroxyacetone phosphate [RHEA:18585]

Sub-pathway: pyruvate from D-glyceraldehyde 3-phosphate
Step 2 of 5: phosphoglycerate kinase (EC 2.7.2.3). Genes: pgk (CV103_18930, A0A2T4HMR0)
  (2R)-3-phosphoglycerate + ATP = (2R)-3-phospho-glyceroyl phosphate + ADP [RHEA:14801]
Step 3 of 5: phosphoglycerate mutase (2,3-diphosphoglycerate-dependent) (EC 5.4.2.11); phosphoglycerate mutase (2,3-diphosphoglycerate-independent) (EC 5.4.2.12). Genes: gpmA (CV103_05150, A0A2T4I5U8)
  (2R)-2-phosphoglycerate = (2R)-3-phosphoglycerate [RHEA:15901]
Step 4 of 5: phosphopyruvate hydratase (EC 4.2.1.11). Genes: eno (CV103_06265, A0A2T4I5C9)
  (2R)-2-phosphoglycerate = phosphoenolpyruvate + H2O [RHEA:10164]
Step 5 of 5: pyruvate kinase (EC 2.7.1.40). Genes: pyk (CV103_02420, A0A2T4I7K0)
  pyruvate + ATP = phosphoenolpyruvate + ADP + H(+) [RHEA:18157]
